Organism: Chlamydomonas reinhardtii
Source: MapMan bin assignment (PLAZA 5.0)

Genes assigned to this bin (9):
CHLRE_01g026600v5, CHLRE_01g027200v5, CHLRE_01g046850v5, CHLRE_02g141450v5, CHLRE_03g202897v5, CHLRE_06g294850v5, CHLRE_08g372400v5, CHLRE_10g430050v5, CHLRE_12g515450v5

MapMan bin: Protein homeostasis > ubiquitin-proteasome system > ubiquitin-fold protein conjugation > ubiquitin conjugation (ubiquitylation) > ubiquitin-conjugating E2 protein (UBC)
Identifier: 19.2.2.1.3
Parent bin: Protein homeostasis > ubiquitin-proteasome system > ubiquitin-fold protein conjugation > ubiquitin conjugation (ubiquitylation)
